Organism: Homo sapiens
Evidence: text mining, prediction, high-throughput screens or automatic expansion of pathway diagrams; not curated as such by hand

Text-mined or predicted regulation:
- Transcription factors without a cited paper, each regulates transcription of [this gene product]: CTCF [ENCODE-distal, PAZAR, DoRothEA confidence D]; E2F1, EGR1, FOS, HNF4A, STAT1, ZNF263 [PAZAR, DoRothEA confidence D]; FOXJ2 [JASPAR, ReMap, DoRothEA confidence C]; KLF13 [ReMap, DoRothEA confidence D]; RAD21 [ENCODE-distal]

Target: TNXB
Identifier: P22105
Protein name: Tenascin-X